# Protein modification > lipidation > Glycophosphatidylinositol (GPI)-anchor addition > GPI pre-assembly > GPI N-acetylglucosamine transferase complex > PIG-Y component

Organism: Ostreococcus lucimarinus
Source: MapMan bin assignment (Mercator4 X4, Ensembl Plants 39)

Genes assigned to this bin (1):
- OSTLU_28234 (predicted protein)

Identifier: 18.7.4.1.1.6
Parent bin: Protein modification > lipidation > Glycophosphatidylinositol (GPI)-anchor addition > GPI pre-assembly > GPI N-acetylglucosamine transferase complex
